A KEGG organism pathway
Organism: Mycoplasma struthionis (Prokaryotes > Bacteria > Mycoplasmatota > Mycoplasma)
Derived from the reference map by orthology, which does not show that the pathway is active here.
Only part of this genome's gene assignments is listed here.

Interactions and regulation (reference wiring, genes placed by orthology):
- Adenosine/Inosine/Uridine is linked to EGN60_00685 [nupB] (relation type not given).

Genes:
- EGN60_02275: ABC transporter ATP-binding protein [K11050]
- EGN60_02270: ABC transporter permease [K11051]
- EGN60_00595: ABC transporter ATP-binding protein [K18887]
- EGN60_00685: sugar ABC transporter permease [K23535]

Name of this pathway: ABC transporters - Mycoplasma struthionis
KEGG pathway mstr02010
Class: Environmental Information Processing > Membrane transport
